Pathway: Cysteine and methionine metabolism - Phreatobacter cathodiphilus
KEGG pathway phr00270
Organism: Phreatobacter cathodiphilus (Prokaryotes > Bacteria > Alphaproteobacteria > Phreatobacter)
The steps and any description are KEGG's general ones. This genome's genes are matched to them by orthology.
Class: Metabolism > Amino acid metabolism

Methionine biosynthesis, aspartate => homoserine => methionine (module M00017, complete in this genome)
(1) L-Aspartate => 4-Phospho-L-aspartate. ATP + L-Aspartate <=> ADP + 4-Phospho-L-aspartate (R00480, EC 2.7.2.4). Catalysed by aspartate kinase: C6569_20105.
(2) 4-Phospho-L-aspartate => L-Aspartate 4-semialdehyde. L-Aspartate 4-semialdehyde + Orthophosphate + NADP+ <=> 4-Phospho-L-aspartate + NADPH + H+ (R02291, EC 1.2.1.11). Catalysed by aspartate-semialdehyde dehydrogenase: C6569_16950.
(3) L-Aspartate 4-semialdehyde <=> L-Homoserine. L-Homoserine + NAD+ <=> L-Aspartate 4-semialdehyde + NADH + H+ (R01773, EC 1.1.1.3). Catalysed by homoserine dehydrogenase: C6569_08880. Alternatively: L-Homoserine + NADP+ <=> L-Aspartate 4-semialdehyde + NADPH + H+ (R01775, EC 1.1.1.3). Catalysed by homoserine dehydrogenase: C6569_08880.
(4) L-Homoserine <=> O-Succinyl-L-homoserine. Succinyl-CoA + L-Homoserine <=> CoA + O-Succinyl-L-homoserine (R01777, EC 2.3.1.46). Catalysed by homoserine O-acetyltransferase/O-succinyltransferase: C6569_12520, C6569_17825.
(5) O-Succinyl-L-homoserine => L-Cystathionine. O-Succinyl-L-homoserine + L-Cysteine <=> L-Cystathionine + Succinate (R03260, EC 2.5.1.48). Catalysed by cystathionine gamma-synthase: C6569_20720.
(6) From the product of step 3: L-Homoserine => O-Phospho-L-homoserine. Reaction R01771. No gene is listed for this step.
(7) O-Phospho-L-homoserine => L-Cystathionine. Reaction R13363. No gene is listed for this step.
(8) L-Cystathionine => L-Homocysteine. L-Cystathionine + H2O <=> L-Homocysteine + Ammonia + Pyruvate (R01286, EC 4.4.1.13). Catalysed by cysteine-S-conjugate beta-lyase: metC (C6569_08355); cysteine-S-conjugate beta-lyase: C6569_04385.
(9) L-Homocysteine => L-Methionine. 5-Methyltetrahydrofolate + L-Homocysteine <=> Tetrahydrofolate + L-Methionine (R00946, EC 2.1.1.13). Catalysed by 5-methyltetrahydrofolate--homocysteine methyltransferase: C6569_11100, C6569_11110.

Cysteine biosynthesis, serine => cysteine (module M00021, complete in this genome)
(1) L-Serine <=> O-Acetyl-L-serine. L-Serine + Acetyl-CoA <=> O-Acetyl-L-serine + CoA (R00586, EC 2.3.1.30). Catalysed by serine O-acetyltransferase: C6569_18355.
(2) O-Acetyl-L-serine + Hydrogen sulfide => L-Cysteine. O-Acetyl-L-serine + Hydrogen sulfide <=> L-Cysteine + Acetate (R00897, EC 2.5.1.47). Catalysed by cysteine synthase: C6569_08320, cysK (C6569_11850).

Methionine degradation (module M00035, partly present)
(1) L-Methionine => S-Adenosyl-L-methionine. Orthophosphate + Diphosphate + S-Adenosyl-L-methionine <=> ATP + L-Methionine + H2O (R00177, EC 2.5.1.6). Catalysed by S-adenosylmethionine synthetase: C6569_01610.
(2) S-Adenosyl-L-methionine => S-Adenosyl-L-homocysteine. Reaction R04858. No gene is listed for this step.
(3) S-Adenosyl-L-homocysteine => L-Homocysteine. S-Adenosyl-L-homocysteine + H2O <=> Adenosine + L-Homocysteine (R00192, EC 3.13.2.1). Catalysed by adenosylhomocysteinase: C6569_21130.
(4) L-Serine + L-Homocysteine => L-Cystathionine. Reaction R01290. No gene is listed for this step.

Further reactions
- 5'-Methylthioadenosine => S-Methyl-5-thio-D-ribose 1-phosphate. 5'-Methylthioadenosine + Orthophosphate <=> Adenine + S-Methyl-5-thio-D-ribose 1-phosphate (R01402, EC 2.4.2.28). Catalysed by 5'-methylthioadenosine phosphorylase: C6569_11685; purine-nucleoside/S-methyl-5'-thioadenosine phosphorylase / adenosine deaminase: pgeF (C6569_06750).
- Methanethiol => L-Methionine. O-Acetyl-L-homoserine + Methanethiol <=> L-Methionine + Acetate (R00651, EC 2.5.1.49). Catalysed by O-acetylhomoserine (thiol)-lyase: C6569_09440.
- 5'-Methylthioadenosine => 5'-S-Methyl-5'-thioinosine. 5'-Methylthioadenosine + H2O <=> 5'-S-Methyl-5'-thioinosine + Ammonia (R09660, EC 3.5.4.31). Catalysed by 5-methylthioadenosine/S-adenosylhomocysteine deaminase: C6569_08585.
- S-Inosyl-L-homocysteine => S-Adenosyl-L-homocysteine. S-Adenosyl-L-homocysteine + H2O <=> S-Inosyl-L-homocysteine + Ammonia (R00193, EC 3.5.4.28). Catalysed by 5-methylthioadenosine/S-adenosylhomocysteine deaminase: C6569_08585.
- L-Homoserine => O-Acetyl-L-homoserine. Acetyl-CoA + L-Homoserine <=> CoA + O-Acetyl-L-homoserine (R01776, EC 2.3.1.31). Catalysed by homoserine O-acetyltransferase/O-succinyltransferase: C6569_12520, C6569_17825.
- O-Acetyl-L-homoserine => L-Homocysteine. O-Acetyl-L-homoserine + Hydrogen sulfide <=> L-Homocysteine + Acetate (R01287, EC 2.5.1.49). Catalysed by O-acetylhomoserine (thiol)-lyase: C6569_09440.
- O-Acetyl-L-homoserine => L-Homocysteine. O-Acetyl-L-homoserine + Thiosulfate + Thioredoxin + H+ <=> L-Homocysteine + Sulfite + Thioredoxin disulfide + Acetate (R02026). Catalysed by cystathionine gamma-synthase: C6569_20720; O-acetylhomoserine (thiol)-lyase: C6569_09440.
- O-Acetyl-L-homoserine => L-Cystathionine. O-Acetyl-L-homoserine + L-Cysteine <=> L-Cystathionine + Acetate (R03217, EC 2.5.1.48). Catalysed by cystathionine gamma-synthase: C6569_20720.
- O-Succinyl-L-homoserine => 2-Oxobutanoate. O-Succinyl-L-homoserine + H2O <=> 2-Oxobutanoate + Succinate + Ammonia (R00999, EC 2.5.1.48). Catalysed by cystathionine gamma-synthase: C6569_20720.
- 2-Oxobutanoate <=> (S)-2-Aminobutanoate. (S)-2-Aminobutanoate + 2-Oxoglutarate <=> 2-Oxobutanoate + L-Glutamate (R10991, EC 2.6.1.42). Catalysed by branched-chain amino acid aminotransferase: C6569_02505, C6569_03090, C6569_07020.
- (S)-2-Aminobutanoate => gamma-L-Glutamyl-L-2-aminobutyrate. ATP + L-Glutamate + (S)-2-Aminobutanoate <=> ADP + Orthophosphate + gamma-L-Glutamyl-L-2-aminobutyrate (R10993, EC 6.3.2.2). Catalysed by glutamate---cysteine ligase: C6569_14675.
- O-Succinyl-L-homoserine => L-Homocysteine. O-Succinyl-L-homoserine + Hydrogen sulfide <=> L-Homocysteine + Succinate (R01288, EC 2.5.1.48, 2.5.1.-). Catalysed by cystathionine gamma-synthase: C6569_20720; O-succinylhomoserine sulfhydrylase: C6569_01655.
- L-Cysteine <=> Pyruvate. L-Cysteine + H2O <=> Hydrogen sulfide + Pyruvate + Ammonia (R00782, EC 4.4.1.13). Catalysed by cysteine-S-conjugate beta-lyase: metC; cysteine-S-conjugate beta-lyase: C6569_04385.
- 3-Sulfino-L-alanine => 3-Sulfinylpyruvate. 3-Sulfino-L-alanine + 2-Oxoglutarate <=> 3-Sulfinylpyruvate + L-Glutamate (R02619, EC 2.6.1.1). Catalysed by aspartate aminotransferase: C6569_11610.
- Mercaptopyruvate => Pyruvate. Mercaptopyruvate + Thioredoxin <=> Hydrogen sulfide + Pyruvate + Thioredoxin disulfide (R03105, EC 2.8.1.2). Catalysed by thiosulfate/3-mercaptopyruvate sulfurtransferase: C6569_08330.
- L-Cysteine <=> Mercaptopyruvate. L-Cysteine + 2-Oxoglutarate <=> Mercaptopyruvate + Glutamate (R00896, EC 2.6.1.1). Catalysed by aspartate aminotransferase: C6569_11610.
- L-Cysteate <=> 3-Sulfopyruvate. L-Cysteate + 2-Oxoglutarate <=> 3-Sulfopyruvate + L-Glutamate (R02433, EC 2.6.1.1). Catalysed by aspartate aminotransferase: C6569_11610.
- L-Cystine => Thiocysteine. L-Cystine + H2O <=> Pyruvate + Ammonia + Thiocysteine (R02408, EC 4.4.1.13). Catalysed by cysteine-S-conjugate beta-lyase: metC; cysteine-S-conjugate beta-lyase: C6569_04385.
- O-Phospho-L-serine <=> 3-Phosphonooxypyruvate. O-Phospho-L-serine + 2-Oxoglutarate <=> 3-Phosphonooxypyruvate + L-Glutamate (R04173, EC 2.6.1.52). Catalysed by phosphoserine aminotransferase: C6569_12255.
- 3-Phosphonooxypyruvate <=> 3-Phospho-D-glycerate. 3-Phospho-D-glycerate + NAD+ <=> 3-Phosphonooxypyruvate + NADH + H+ (R01513, EC 1.1.1.95). Catalysed by D-3-phosphoglycerate dehydrogenase / 2-oxoglutarate reductase: C6569_12250, C6569_12335.
- O-Phospho-L-serine => L-Cysteine. O-Phospho-L-serine + Hydrogen sulfide <=> L-Cysteine + Orthophosphate (R07274, EC 2.5.1.47). Catalysed by cysteine synthase: C6569_08320, cysK.
- 1-Aminocyclopropane-1-carboxylate => 2-Oxobutanoate. 1-Aminocyclopropane-1-carboxylate + H2O <=> 2-Oxobutanoate + Ammonia (R00997, EC 3.5.99.7). Catalysed by 1-aminocyclopropane-1-carboxylate deaminase: C6569_01490.
- (2R)-3-Sulfolactate <=> 3-Sulfopyruvate. (2R)-3-Sulfolactate + NAD+ <=> 3-Sulfopyruvate + NADH + H+ (R07136, EC 1.1.1.37). Catalysed by malate dehydrogenase: mdh (C6569_01345).
- (2R)-3-Sulfolactate <=> 3-Sulfopyruvate. (2R)-3-Sulfolactate + NADP+ <=> 3-Sulfopyruvate + NADPH + H+ (R07137, EC 1.1.1.338). Catalysed by (2R)-3-sulfolactate dehydrogenase (NADP+): C6569_06525.

Modules complete in this genome
- Cysteine biosynthesis, serine => cysteine (M00021)
- Methionine biosynthesis, aspartate => homoserine => methionine (M00017)
